Methionine biosynthesis in Spirochaeta africana DSM 8902

Genome GCF_000242595.2 (Spirochaetota); 8 of 10 orthologous groups present.

- ThrA, Homoserine dehydrogenase (COG0460; EC 1.1.1.3): SPIAF_RS12215 (WP_014456478.1, 438 aa)
  (1) L-homoserine + NAD(+) = L-aspartate 4-semialdehyde + NADH + H(+). (2) L-homoserine + NADP(+) = L-aspartate 4-semialdehyde + NADPH + H(+)
- MetA, Homoserine O-succinyltransferase (COG1897; EC 2.3.1.46): SPIAF_RS02245 (WP_014454544.1, 309 aa)
  L-homoserine + succinyl-CoA = O-succinyl-L-homoserine + CoA
- MetC, Cystathionine gamma-synthase (COG0626; EC 2.5.1.48): SPIAF_RS12140 (WP_014456463.1, 423 aa)
  O-succinyl-L-homoserine + L-cysteine = L,L-cystathionine + succinate + H(+)
- MET17, O-acetylhomoserine sulfhydrylase (COG2873; EC 2.5.1.49): SPIAF_RS10125 (WP_014456075.1, 429 aa)
  O-acetyl-L-homoserine + methanethiol = L-methionine + acetate + H(+)
- MetE, Methionine synthase II (cobalamin-independent) (COG0620; EC 2.1.1.14): SPIAF_RS11345 (WP_014456305.1, 808 aa)
  5-methyltetrahydropteroyltri-L-glutamate + L-homocysteine = tetrahydropteroyltri-L-glutamate + L-methionine
- MetH1, Methionine synthase I (cobalamin-dependent), methyltransferase domain (COG0646; EC 2.1.1.13): SPIAF_RS02480 (WP_014454590.1, 1312 aa)
  (6S)-5-methyl-5,6,7,8-tetrahydrofolate + L-homocysteine = (6S)-5,6,7,8-tetrahydrofolate + L-methionine
- MetH2, Methionine synthase I, cobalamin-binding domain (COG1410; EC 2.1.1.13): SPIAF_RS02480 (WP_014454590.1, 1312 aa)
  (6S)-5-methyl-5,6,7,8-tetrahydrofolate + L-homocysteine = (6S)-5,6,7,8-tetrahydrofolate + L-methionine
- MetK, S-adenosylmethionine synthetase (COG0192; EC 2.5.1.6): SPIAF_RS00055 (WP_014454119.1, 387 aa)
  L-methionine + ATP + H2O = S-adenosyl-L-methionine + phosphate + diphosphate
Not found in this genome: MET2 (COG2021), MetK2 (COG1812)
